EMBL GEMs Rheinheimera perlucida DSM 18276: Pyruvate metabolism
Organism: Rheinheimera perlucida DSM 18276
7 reactions and 7 genes.
The model file names no subsystems; reactions are grouped by the subsystem or pathway that their identifiers have in BiGG, VMH, KEGG or MetaCyc, so a group may be only a fragment of its pathway.

1. Acetate kinase (ACKr), EC 2.7.2.15
   Acetate + ATP <-> Acetyl phosphate + ADP  (cytosol)
   Genes: WP_019674422.1

2. Acetyl-CoA synthetase (ACS), EC 6.2.1.1
   Acetate + ATP + CoA -> Acetyl-CoA + AMP + Diphosphate  (cytosol)
   Genes: WP_019675611.1

3. Alcohol dehydrogenase (ethanol) (ALCD2x), EC 1.1.1.71
   Ethanol + NAD+ <-> Acetaldehyde + H+ + NADH  (cytosol)
   Genes: WP_019676615.1

4. Aldose reductase (acetol) (ALR3)
   Acetol + H+ + NADPH -> (S)-Propane-1,2-diol + NADP+  (cytosol)

5. D-lactate dehydrogenase (LDH_D), EC 1.1.1.28
   D-Lactate + NAD+ <-> H+ + NADH + Pyruvate  (cytosol)
   Genes: WP_019677354.1

6. Sodium transport out via ABC system (NAabcO), EC 3.6.3.15, 3.6.3.7
   ATP [cytosol] + H2O [cytosol] + Sodium [cytosol] -> ADP [cytosol] + H+ [cytosol] + Phosphate [cytosol] + Sodium [extracellular space]
   Genes: WP_019675527.1 and WP_019675528.1

7. Oxaloacetate decarboxylase (OAADC), EC 4.1.1.3
   H+ + Oxaloacetate -> CO2 + Pyruvate  (cytosol)
   Genes: WP_019674293.1

Genes: WP_019674422.1, WP_019675611.1, WP_019676615.1, WP_019677354.1, WP_019675527.1, WP_019675528.1, WP_019674293.1